A KEGG organism pathway
Organism: Delftia acidovorans (Prokaryotes > Bacteria > Betaproteobacteria > Delftia)
Genes are placed on KEGG's reference pathway by orthology. The organism may not use every step.

[Reaction sequence 1]
(1) Nicotinate => 6-Hydroxynicotinate. Nicotinate + H2O + 2 Ferricytochrome <=> 6-Hydroxynicotinate + 2 Ferrocytochrome + 2 H+ (R09473, EC 1.17.2.1). Catalysed by nicotinate dehydrogenase subunit A: Daci_1854, Daci_3931; nicotinate dehydrogenase subunit B: Daci_1848, Daci_1855, Daci_3930.
(2) 6-Hydroxynicotinate => 2,5-Dihydroxypyridine. 6-Hydroxynicotinate + NADH + Oxygen + H+ <=> 2,5-Dihydroxypyridine + NAD+ + CO2 + H2O (R08764, EC 1.14.13.114). Catalysed by 6-hydroxynicotinate 3-monooxygenase: Daci_1853.
(3) 2,5-Dihydroxypyridine => N-Formylmaleamic acid. 2,5-Dihydroxypyridine + Oxygen <=> N-Formylmaleamic acid (R09125, EC 1.13.11.9). Catalysed by 2,5-dihydroxypyridine 5,6-dioxygenase: Daci_1850.
(4) N-Formylmaleamic acid => Maleamate. N-Formylmaleamic acid + H2O <=> Maleamate + Formate (R09126, EC 3.5.1.106). Catalysed by N-formylmaleamate deformylase: Daci_1851.
(5) Maleamate => Maleic acid. Maleic acid + Ammonia <=> Maleamate + H2O (R03540, EC 3.5.1.107). Catalysed by maleamate amidohydrolase: Daci_1849.
(6) Maleic acid <=> Fumarate (R01087, EC 5.2.1.1). Catalysed by maleate isomerase: Daci_1296, Daci_1852.

[Reaction sequence 2]
(1) L-Aspartate => Iminoaspartate. L-Aspartate + Oxygen <=> Iminoaspartate + Hydrogen peroxide (R00481, EC 1.4.3.16). Catalysed by L-aspartate oxidase: Daci_2149. Alternatively: L-Aspartate + NAD+ <=> Iminoaspartate + NADH + H+ (R07410, EC 1.4.1.21). Catalysed by aspartate dehydrogenase: Daci_0952. Alternatively: L-Aspartate + NADP+ <=> Iminoaspartate + NADPH + H+ (R07407, EC 1.4.1.21). Catalysed by aspartate dehydrogenase: Daci_0952.
(2) Iminoaspartate => Quinolinate. Quinolinate + 2 H2O + Orthophosphate <=> Iminoaspartate + Glycerone phosphate (R04292, EC 2.5.1.72). Catalysed by quinolinate synthase: Daci_2150.
(3) Quinolinate => Nicotinate D-ribonucleotide. Nicotinate D-ribonucleotide + Diphosphate + CO2 <=> Quinolinate + 5-Phospho-alpha-D-ribose 1-diphosphate (R03348, EC 2.4.2.19). Catalysed by nicotinate-nucleotide pyrophosphorylase (carboxylating): Daci_1541.
(4) Nicotinate D-ribonucleotide <=> Deamino-NAD+. ATP + Nicotinate D-ribonucleotide <=> Diphosphate + Deamino-NAD+ (R03005, EC 2.7.7.1). Catalysed by bifunctional NMN adenylyltransferase/nudix hydrolase: Daci_5608.
(5) Deamino-NAD+ => NAD+. ATP + Deamino-NAD+ + L-Glutamine + H2O <=> AMP + Diphosphate + NAD+ + L-Glutamate (R00257, EC 6.3.5.1). Catalysed by NAD+ synthase (glutamine-hydrolysing): Daci_4875, Daci_5607.

[Further reactions]
  Succinate semialdehyde => Succinate. Succinate semialdehyde + NAD+ + H2O <=> Succinate + NADH + H+ (R00713, EC 1.2.1.16). Catalysed by succinate-semialdehyde dehydrogenase / glutarate-semialdehyde dehydrogenase: Daci_0100, Daci_2346, Daci_5050, Daci_5717.
  Succinate semialdehyde => Succinate. Succinate semialdehyde + NADP+ + H2O <=> Succinate + NADPH + H+ (R00714, EC 1.2.1.16, 1.2.1.79). Catalysed by succinate-semialdehyde dehydrogenase / glutarate-semialdehyde dehydrogenase: Daci_0100, Daci_2346, Daci_5050, Daci_5717.
  Nicotinate D-ribonucleotide <=> Nicotinate. Nicotinate D-ribonucleotide + Diphosphate + ADP + Orthophosphate <=> Nicotinate + 5-Phospho-alpha-D-ribose 1-diphosphate + ATP + H2O + H+ (R01724, EC 6.3.4.21). Catalysed by nicotinate phosphoribosyltransferase: Daci_4740, Daci_5606.
  Nicotinate D-ribonucleotide => Nicotinate D-ribonucleoside. Nicotinate D-ribonucleotide + H2O <=> Nicotinate D-ribonucleoside + Orthophosphate (R03346, EC 3.1.3.5). Catalysed by 5'-nucleotidase: Daci_5704; 5'/3'-nucleotidase: Daci_5029; 5'-nucleotidase / UDP-sugar diphosphatase: Daci_5725.
  Nicotinamide D-ribonucleotide <=> NAD+. ATP + Nicotinamide D-ribonucleotide <=> Diphosphate + NAD+ (R00137, EC 2.7.7.1). Catalysed by bifunctional NMN adenylyltransferase/nudix hydrolase: Daci_5608.
  NAD+ => NADP+. ATP + NAD+ <=> ADP + NADP+ (R00104, EC 2.7.1.23). Catalysed by NAD+ kinase: Daci_5420.
  NAD+ => Nicotinamide. NAD+ + Histone N6-acetyl-L-lysine + H2O <=> Nicotinamide + Histone-L-lysine + O-Acetyl-ADP-ribose + H+ (R10633, EC 2.3.1.286). Catalysed by NAD-dependent protein deacetylase/lipoamidase: Daci_4025.
  NAD+ => Nicotinamide. NAD+ + Protein N6-acetyl-L-lysine + H2O <=> Nicotinamide + Protein lysine + O-Acetyl-ADP-ribose + H+ (R10634, EC 2.3.1.286). Catalysed by NAD-dependent protein deacetylase/lipoamidase: Daci_4025.
  NAD+ <=> NADP+. NADPH + NAD+ + H+ <=> NADP+ + NADH + H+ (R13176, EC 7.1.1.1). Catalysed by proton-translocating NAD(P)+ transhydrogenase subunit alpha: Daci_0336, Daci_0337; proton-translocating NAD(P)+ transhydrogenase subunit beta: Daci_0338.
  Nicotinamide D-ribonucleotide => Nicotinate D-ribonucleotide. Nicotinamide D-ribonucleotide + H2O <=> Nicotinate D-ribonucleotide + Ammonia (R02322, EC 3.5.1.42). Catalysed by nicotinamide-nucleotide amidase: Daci_0708.
  Nicotinamide D-ribonucleotide => Nicotinamide-beta-riboside. Nicotinamide D-ribonucleotide + H2O <=> Nicotinamide-beta-riboside + Orthophosphate (R02323, EC 3.1.3.5). Catalysed by 5'-nucleotidase: Daci_5704; 5'/3'-nucleotidase: Daci_5029; 5'-nucleotidase / UDP-sugar diphosphatase: Daci_5725.

[Compounds on the reference map, across all species]
NAD+; NADP+; Pyruvate; Succinate; L-Aspartate; Glycerone phosphate; Fumarate; Nicotinamide; Propanoate; Succinate semialdehyde; Nicotinate; 4-Aminobutanoate; Nicotinamide D-ribonucleotide; Nicotine; Deamino-NAD+; 2,3-Dimethylmaleate; 6-Hydroxynicotinate; (S)-6-Hydroxynicotine; 2,5-Dihydroxypyridine; Nicotinate D-ribonucleotide; 6-Hydroxypseudooxynicotine; Maleic acid; Maleamate; Methylitaconate; 1-Methylnicotinamide; 2-Methyleneglutarate; (R)-6-Hydroxynicotine; 2,6-Dihydroxypyridine; Nicotinamide-beta-riboside; 2,3,6-Trihydroxypyridine; (2R,3S)-2,3-Dimethylmalate; Quinolinate; 6-Oxo-1,4,5,6-tetrahydronicotinate; Nicotinurate; Iminoaspartate; Nicotinate D-ribonucleoside; N1-Methyl-2-pyridone-5-carboxamide; N1-Methyl-4-pyridone-5-carboxamide; 1-Methylpyrrolinium; 2,6-Dihydroxynicotinate; 2,6-Dihydroxypseudooxynicotine; 4-Methylaminobutyrate; 2,6-Dihydroxy-N-methylmyosmine; Blue pigment; 2-Formylglutarate; (R)-Nicotine; (S)-2-(Hydroxymethyl)glutarate; N-Formylmaleamic acid; 4-Oxo-1-(3-pyridyl)-1-butanone; 3-Succinoylpyridine; 6-Hydroxy-3-succinoylpyridine; Pseudooxynicotine; 3,3'-Bipyridine-2,2',5,5',6,6'-hexol; 5-(N-Methyl-4,5-dihydro-1H-pyrrol-2-yl)pyridin-2-ol; N-Methylmyosmine

The pathway described above: Nicotinate and nicotinamide metabolism - Delftia acidovorans
KEGG pathway dac00760
Class: Metabolism > Metabolism of cofactors and vitamins

[Modules complete in this genome]
  Nicotinate degradation, nicotinate => fumarate (M00622)

[Related pathways]
  Citrate cycle (TCA cycle); Alanine, aspartate and glutamate metabolism; Tryptophan metabolism; Pyruvate metabolism; C5-Branched dibasic acid metabolism
